Organism: Flavobacterium segetis. Proteins placed by automatic annotation (unreviewed entries).

Sub-pathway: UDP-alpha-D-glucuronate from UDP-alpha-D-glucose
Step 1 of 1: UDP-glucose 6-dehydrogenase (EC 1.1.1.22). Genes: SAMN05444396_11337 (A0A1M5JWR1)
  UDP-alpha-D-glucose + 2 NAD(+) + H2O = UDP-alpha-D-glucuronate + 2 NADH + 3 H(+) [RHEA:23596]

Pathway: UDP-alpha-D-glucuronate biosynthesis (nucleotide-sugar biosynthesis) in Flavobacterium segetis.
